Glycogen biosynthesis in Arthrobacter mobilis

Class: Glycan biosynthesis. Proteins placed by automatic annotation (unreviewed entries).

Member: glucose-1-phosphate adenylyltransferase (EC 2.7.7.27). Genes: glgC (HGG74_04985, A0A7X6K585)
  alpha-D-glucose 1-phosphate + ATP + H(+) = ADP-alpha-D-glucose + diphosphate [RHEA:12120]
Member: maltokinase (EC 2.7.1.175). Genes: HGG74_17525 (A0A7X6HFP1)
  D-maltose + ATP = alpha-maltose 1-phosphate + ADP + H(+) [RHEA:31915]
Other members. Genes: glgB (HGG74_17520, A0A7X6HFU3)
